A KEGG organism pathway
Organism: Martelella sp. AD-3 (Prokaryotes > Bacteria > Alphaproteobacteria > Martelella)
The steps and any description are KEGG's general ones. This genome's genes are matched to them by orthology.

[Reactions]
  UDP-N-acetyl-alpha-D-glucosamine => UDP-N-acetyl-3-(1-carboxyvinyl)-D-glucosamine. Phosphoenolpyruvate + UDP-N-acetyl-alpha-D-glucosamine <=> UDP-N-acetyl-3-(1-carboxyvinyl)-D-glucosamine + Orthophosphate (R00660, EC 2.5.1.7). Catalysed by UDP-N-acetylglucosamine 1-carboxyvinyltransferase: AZF01_01125.
  UDP-N-acetyl-3-(1-carboxyvinyl)-D-glucosamine => UDP-N-acetylmuramate. UDP-N-acetylmuramate + NAD+ <=> UDP-N-acetyl-3-(1-carboxyvinyl)-D-glucosamine + NADH + H+ (R03191, EC 1.3.1.98). Catalysed by UDP-N-acetylmuramate dehydrogenase: AZF01_11385, AZF01_05785.
  UDP-N-acetylmuramate => UDP-N-acetylmuramoyl-L-alanine. ATP + UDP-N-acetylmuramate + L-Alanine <=> ADP + Orthophosphate + UDP-N-acetylmuramoyl-L-alanine (R03193, EC 6.3.2.8). Catalysed by UDP-N-acetylmuramate--alanine ligase: murC (AZF01_05780).
  UDP-N-acetylmuramoyl-L-alanine => UDP-N-acetylmuramoyl-L-alanyl-D-glutamate. ATP + UDP-N-acetylmuramoyl-L-alanine + D-Glutamate <=> ADP + Orthophosphate + UDP-N-acetylmuramoyl-L-alanyl-D-glutamate (R02783, EC 6.3.2.9). Catalysed by UDP-N-acetylmuramoylalanine--D-glutamate ligase: murD (AZF01_05765).
  UDP-N-acetylmuramoyl-L-alanyl-gamma-D-glutamyl-L-lysine + D-Alanyl-D-alanine => UDPMurNAc(oyl-L-Ala-D-gamma-Glu-L-Lys-D-Ala-D-Ala). ATP + UDP-N-acetylmuramoyl-L-alanyl-gamma-D-glutamyl-L-lysine + D-Alanyl-D-alanine <=> ADP + Orthophosphate + UDPMurNAc(oyl-L-Ala-D-gamma-Glu-L-Lys-D-Ala-D-Ala) (R04573, EC 6.3.2.10). Catalysed by UDP-N-acetylmuramoyl-tripeptide--D-alanyl-D-alanine ligase: AZF01_05755.
  UDPMurNAc(oyl-L-Ala-D-gamma-Glu-L-Lys-D-Ala-D-Ala) + di-trans,poly-cis-Undecaprenyl phosphate => MurAc(oyl-L-Ala-D-gamma-Glu-L-Lys-D-Ala-D-Ala)-diphospho-undecaprenol. UDPMurNAc(oyl-L-Ala-D-gamma-Glu-L-Lys-D-Ala-D-Ala) + di-trans,poly-cis-Undecaprenyl phosphate <=> UMP + MurAc(oyl-L-Ala-D-gamma-Glu-L-Lys-D-Ala-D-Ala)-diphospho-undecaprenol (R05629, EC 2.7.8.13). Catalysed by phospho-N-acetylmuramoyl-pentapeptide-transferase: mraY (AZF01_05760).
  MurAc(oyl-L-Ala-D-gamma-Glu-L-Lys-D-Ala-D-Ala)-diphospho-undecaprenol => Undecaprenyl-diphospho-N-acetylmuramoyl-(N-acetylglucosamine)-L-alanyl-gamma-D-glutamyl-L-lysyl-D-alanyl-D-alanine. MurAc(oyl-L-Ala-D-gamma-Glu-L-Lys-D-Ala-D-Ala)-diphospho-undecaprenol + UDP-N-acetyl-alpha-D-glucosamine <=> Undecaprenyl-diphospho-N-acetylmuramoyl-(N-acetylglucosamine)-L-alanyl-gamma-D-glutamyl-L-lysyl-D-alanyl-D-alanine + UDP (R05662, EC 2.4.1.227). Catalysed by UDP-N-acetylglucosamine--N-acetylmuramyl-(pentapeptide) pyrophosphoryl-undecaprenol N-acetylglucosamine transferase: AZF01_05775.
  UDP-N-acetylmuramoyl-L-alanyl-D-glutamate => UDP-N-acetylmuramoyl-L-alanyl-gamma-D-glutamyl-meso-2,6-diaminopimelate. ATP + UDP-N-acetylmuramoyl-L-alanyl-D-glutamate + meso-2,6-Diaminoheptanedioate <=> ADP + Orthophosphate + UDP-N-acetylmuramoyl-L-alanyl-gamma-D-glutamyl-meso-2,6-diaminopimelate (R02788, EC 6.3.2.13). Catalysed by UDP-N-acetylmuramoyl-L-alanyl-D-glutamate--2,6-diaminopimelate ligase: AZF01_05750.
  UDP-N-acetylmuramoyl-L-alanyl-gamma-D-glutamyl-meso-2,6-diaminopimelate + D-Alanyl-D-alanine => UDP-N-acetylmuramoyl-L-alanyl-D-glutamyl-6-carboxy-L-lysyl-D-alanyl-D-alanine. ATP + UDP-N-acetylmuramoyl-L-alanyl-gamma-D-glutamyl-meso-2,6-diaminopimelate + D-Alanyl-D-alanine <=> ADP + Orthophosphate + UDP-N-acetylmuramoyl-L-alanyl-D-glutamyl-6-carboxy-L-lysyl-D-alanyl-D-alanine (R04617, EC 6.3.2.10). Catalysed by UDP-N-acetylmuramoyl-tripeptide--D-alanyl-D-alanine ligase: AZF01_05755.
  UDP-N-acetylmuramoyl-L-alanyl-D-glutamyl-6-carboxy-L-lysyl-D-alanyl-D-alanine + di-trans,poly-cis-Undecaprenyl phosphate => Undecaprenyl-diphospho-N-acetylmuramoyl-L-alanyl-D-glutamyl-meso-2,6-diaminopimeloyl-D-alanyl-D-alanine. UDP-N-acetylmuramoyl-L-alanyl-D-glutamyl-6-carboxy-L-lysyl-D-alanyl-D-alanine + di-trans,poly-cis-Undecaprenyl phosphate <=> UMP + Undecaprenyl-diphospho-N-acetylmuramoyl-L-alanyl-D-glutamyl-meso-2,6-diaminopimeloyl-D-alanyl-D-alanine (R05630, EC 2.7.8.13). Catalysed by phospho-N-acetylmuramoyl-pentapeptide-transferase: mraY.
  Undecaprenyl-diphospho-N-acetylmuramoyl-L-alanyl-D-glutamyl-meso-2,6-diaminopimeloyl-D-alanyl-D-alanine => Undecaprenyl-diphospho-N-acetylmuramoyl-(N-acetylglucosamine)-L-alanyl-D-glutamyl-meso-2,6-diaminopimeloyl-D-alanyl-D-alanine. Undecaprenyl-diphospho-N-acetylmuramoyl-L-alanyl-D-glutamyl-meso-2,6-diaminopimeloyl-D-alanyl-D-alanine + UDP-N-acetyl-alpha-D-glucosamine <=> Undecaprenyl-diphospho-N-acetylmuramoyl-(N-acetylglucosamine)-L-alanyl-D-glutamyl-meso-2,6-diaminopimeloyl-D-alanyl-D-alanine + UDP (R05032, EC 2.4.1.227). Catalysed by UDP-N-acetylglucosamine--N-acetylmuramyl-(pentapeptide) pyrophosphoryl-undecaprenol N-acetylglucosamine transferase: AZF01_05775.
  UDP-N-acetyl-3-(1-carboxyvinyl)-D-glucosamine => UDP-N-acetylmuramate. UDP-N-acetylmuramate + NADP+ <=> UDP-N-acetyl-3-(1-carboxyvinyl)-D-glucosamine + NADPH + H+ (R03192, EC 1.3.1.98). Catalysed by UDP-N-acetylmuramate dehydrogenase: AZF01_11385, AZF01_05785.
  D-Alanine <=> D-Alanyl-D-alanine. ATP + 2 D-Alanine <=> ADP + Orthophosphate + D-Alanyl-D-alanine (R01150, EC 6.3.2.4). Catalysed by D-alanine-D-alanine ligase: AZF01_05790.
  trans,trans-Farnesyl diphosphate => di-trans,poly-cis-Undecaprenyl diphosphate. trans,trans-Farnesyl diphosphate + 8 Isopentenyl diphosphate <=> di-trans,poly-cis-Undecaprenyl diphosphate + 8 Diphosphate (R06447, EC 2.5.1.31). Catalysed by undecaprenyl diphosphate synthase: AZF01_08010.
  di-trans,poly-cis-Undecaprenyl diphosphate => di-trans,poly-cis-Undecaprenyl phosphate. di-trans,poly-cis-Undecaprenyl diphosphate + H2O <=> di-trans,poly-cis-Undecaprenyl phosphate + Orthophosphate (R05627, EC 3.6.1.27). Catalysed by undecaprenyl-diphosphatase: AZF01_03415.

[Other genes on the map]
  AZF01_16980: monofunctional biosynthetic peptidoglycan transglycosylase [K03814; EC 2.4.99.28]
  AZF01_05355: penicillin-binding protein [K05366; EC 2.4.99.28, 3.4.16.4]
  AZF01_21075: penicillin-binding protein [K05366; EC 2.4.99.28, 3.4.16.4]
  AZF01_05745: cell division protein [K03587; EC 3.4.16.4]

The pathway described above: Peptidoglycan biosynthesis - Martelella sp. AD-3
KEGG pathway maad00550
Class: Metabolism > Glycan biosynthesis and metabolism
